L-methionine biosynthesis via salvage pathway in Roseivirga misakiensis

Class: Amino-acid biosynthesis. Proteins placed by automatic annotation (unreviewed entries).

Sub-pathway: L-methionine from S-methyl-5-thio-alpha-D-ribose 1-phosphate
Step 1 of 6: S-methyl-5-thioribose-1-phosphate isomerase (EC 5.3.1.23). Genes: mtnA (BFP71_11190, A0A1E5SY57)
  5-(methylsulfanyl)-alpha-D-ribose 1-phosphate = 5-(methylsulfanyl)-D-ribulose 1-phosphate [RHEA:19989]
